One subsystem of EMBL GEMs Desulfovirgula thermocuniculi DSM 16036, a genome-scale metabolic model of Desulfovirgula thermocuniculi DSM 16036: 3 reactions and 3 genes.
The model file names no subsystems; reactions are grouped by the subsystem or pathway that their identifiers have in BiGG, VMH, KEGG or MetaCyc, so a group may be only a fragment of its pathway.

1. 5 carboxymethyl 2 hydroxymuconate delta isomerase, EC 5.3.3.10
   5-Carboxymethyl-2-hydroxymuconate → 5-Carboxy-2-oxohept-3-enedioate  (cytosol)

2. 2-hydroxyhepta-2,4-diene-1,7-dioate isomerase
   2-Hydroxyhepta-2-4-dienedioate ⇌ 2-Oxohept-3-ene-1,7-dioate  (cytosol)
   Genes: WP_084413298.1

3. 2-oxo-hept-3-ene-1,7-dioate hydratase, EC 4.2.1.-
   H2O + 2-Oxohept-3-ene-1,7-dioate → 2,4-Dihydroxyhept-2-enedioate  (cytosol)
   Genes: WP_027718374.1 or WP_035108240.1

Genes: WP_084413298.1, WP_027718374.1, WP_035108240.1

Subsystem: Tyrosine metabolism